# Glyma.20G097500 targets

Organism: Glycine max
Source: PlantRegMap
Method: promoter motif matches that lie in conserved elements or pass the FunTFBS conservation filter

Targets with a functional binding site (FunTFBS) (15):
Glyma.18G154500, Glyma.18G024700, Glyma.10G182300, Glyma.12G082200, Glyma.05G017800, Glyma.15G030400, Glyma.20G121900, Glyma.05G023700, Glyma.18G131600, Glyma.04G252000, Glyma.05G184600, Glyma.09G135400, Glyma.18G264200, Glyma.18G100500, Glyma.02G195100

Targets with a motif in a conserved element (207):
Glyma.01G014600, Glyma.01G020500, Glyma.01G078700, Glyma.01G193700, Glyma.01G211900, Glyma.01G215800, Glyma.02G009100, Glyma.02G009500, Glyma.02G013200, Glyma.02G049700, Glyma.02G060200, Glyma.02G082800, Glyma.02G093300, Glyma.02G149700, Glyma.02G206600, Glyma.02G297800, Glyma.03G015600, Glyma.03G015800, Glyma.03G063000, Glyma.03G073800, Glyma.03G106600, Glyma.03G185900, Glyma.03G224700, Glyma.03G254200, Glyma.04G023900,
Glyma.04G024300, Glyma.04G053900, Glyma.04G057100, Glyma.04G066400, Glyma.04G075700, Glyma.04G112500, Glyma.04G114300, Glyma.04G141400, Glyma.04G151700, Glyma.04G169700, Glyma.04G183000, Glyma.04G184400, Glyma.04G207500, Glyma.04G223400, Glyma.04G223800, Glyma.04G229700, Glyma.05G003300, Glyma.05G017600, Glyma.05G022300, Glyma.05G064500, Glyma.05G100700, Glyma.05G235500, Glyma.06G001200, Glyma.06G007700, Glyma.06G054200,
Glyma.06G081300, Glyma.06G116200, Glyma.06G123300, Glyma.06G136500, Glyma.06G166200, Glyma.06G234400, Glyma.06G241500, Glyma.06G322000, Glyma.07G021300, Glyma.07G069700, Glyma.07G132200, Glyma.07G133200, Glyma.07G133800, Glyma.07G140900, Glyma.07G199000, Glyma.07G201300, Glyma.07G208400, Glyma.07G236500, Glyma.08G032700, Glyma.08G075000, Glyma.08G135900, Glyma.08G139300, Glyma.08G142600, Glyma.08G147200, Glyma.08G237900,
Glyma.08G250700, Glyma.08G285400, Glyma.08G335900, Glyma.09G017800, Glyma.09G026800, Glyma.09G032400, Glyma.09G062600, Glyma.09G088300, Glyma.09G146800, Glyma.09G201700, Glyma.09G240700, Glyma.09G261600, Glyma.09G283000, Glyma.10G009800, Glyma.10G014600, Glyma.10G055400, Glyma.10G072400, Glyma.10G084500, Glyma.10G112600, Glyma.10G134400, Glyma.10G146100, Glyma.10G162400, Glyma.10G198200, Glyma.10G205600, Glyma.10G220700,
Glyma.10G225400, Glyma.11G056700, Glyma.11G075400, Glyma.11G082400, Glyma.11G085600, Glyma.11G088800, Glyma.11G128300, Glyma.11G154700, Glyma.11G167100, Glyma.11G172200, Glyma.11G185700, Glyma.11G200100, Glyma.11G204200, Glyma.11G229700, Glyma.11G237700, Glyma.12G001600, Glyma.12G016800, Glyma.12G027800, Glyma.12G076800, Glyma.12G113100, Glyma.12G115700, Glyma.12G165000, Glyma.12G165100, Glyma.12G181900, Glyma.12G194200,
Glyma.12G236900, Glyma.12G238600, Glyma.13G011200, Glyma.13G012100, Glyma.13G020800, Glyma.13G021100, Glyma.13G021800, Glyma.13G022700, Glyma.13G035900, Glyma.13G040200, Glyma.13G064400, Glyma.13G089800, Glyma.13G093800, Glyma.13G201200, Glyma.13G204300, Glyma.13G220500, Glyma.13G246800, Glyma.13G261300, Glyma.13G308400, Glyma.13G315500, Glyma.13G318900, Glyma.13G328600, Glyma.14G011000, Glyma.14G087500, Glyma.14G107700,
Glyma.14G108100, Glyma.14G109600, Glyma.14G145200, Glyma.14G163700, Glyma.14G214700, Glyma.15G007400, Glyma.15G022500, Glyma.15G051000, Glyma.15G073800, Glyma.15G082900, Glyma.15G089800, Glyma.15G091900, Glyma.15G132500, Glyma.15G151800, Glyma.15G233600, Glyma.15G255500, Glyma.15G262700, Glyma.16G001300, Glyma.16G019600, Glyma.16G053800, Glyma.16G091000, Glyma.16G099700, Glyma.16G133900, Glyma.16G186900, Glyma.16G198700,
Glyma.17G022300, Glyma.17G066600, Glyma.17G076300, Glyma.17G077400, Glyma.17G082400, Glyma.17G097800, Glyma.17G101100, Glyma.17G153100, Glyma.17G169500, Glyma.17G192200, Glyma.18G006200, Glyma.18G022700, Glyma.18G059600, Glyma.18G062500, Glyma.18G062600, Glyma.18G071000, Glyma.18G139900, Glyma.18G151900, Glyma.18G230600, Glyma.18G248600, Glyma.18G273500, Glyma.18G296900, Glyma.19G095400, Glyma.19G130200, Glyma.19G131000,
Glyma.19G139200, Glyma.19G198100, Glyma.20G128400, Glyma.20G207700, Glyma.20G210800, Glyma.20G225000, Glyma.U017500
